A KEGG organism pathway
Organism: Limosilactobacillus gastricus (Prokaryotes > Bacteria > Bacilli > Limosilactobacillus)
Genes are placed on KEGG's reference pathway by orthology. The organism may not use every step.

[Reactions]
Succinate semialdehyde => Succinate. Succinate semialdehyde + NAD+ + H2O <=> Succinate + NADH + H+ (R00713, EC 1.2.1.16). Catalysed by succinate-semialdehyde dehydrogenase / glutarate-semialdehyde dehydrogenase: LG045_02445.
Succinate semialdehyde => Succinate. Succinate semialdehyde + NADP+ + H2O <=> Succinate + NADPH + H+ (R00714, EC 1.2.1.16, 1.2.1.79). Catalysed by succinate-semialdehyde dehydrogenase / glutarate-semialdehyde dehydrogenase: LG045_02445.
L-Glutamate <=> Ammonia + 2-Oxoglutarate. L-Glutamate + NADP+ + H2O <=> 2-Oxoglutarate + Ammonia + NADPH + H+ (R00248, EC 1.4.1.4). Catalysed by glutamate dehydrogenase (NADP+): LG045_05095.
L-Glutamate => L-Glutamine. ATP + L-Glutamate + Ammonia <=> ADP + Orthophosphate + L-Glutamine (R00253, EC 6.3.1.2). Catalysed by glutamine synthetase: glnA (LG045_05720).
L-Glutamine => Ammonia + L-Glutamate. L-Glutamine + H2O <=> L-Glutamate + Ammonia (R00256, EC 3.5.1.2, 6.3.5.5). Catalysed by carbamoyl-phosphate synthase large subunit: carB (LG045_03130), LG045_03305; carbamoyl-phosphate synthase small subunit: carA (LG045_03125), LG045_03300; phosphoribosylformylglycinamidine synthase subunit PurQ / glutaminase: purQ (LG045_00610).
L-Glutamine => Carbamoyl phosphate. 2 ATP + L-Glutamine + HCO3- + H2O <=> 2 ADP + Orthophosphate + L-Glutamate + Carbamoyl phosphate (R00575, EC 6.3.5.5). Catalysed by carbamoyl-phosphate synthase large subunit: carB, LG045_03305; carbamoyl-phosphate synthase small subunit: carA, LG045_03300.
2-Oxoglutaramate => 2-Oxoglutarate. 2-Oxoglutaramate + H2O <=> 2-Oxoglutarate + Ammonia (R00269, EC 3.5.1.3). Catalysed by omega-amidase: LG045_04290.
L-Glutamine => D-Glucosamine 6-phosphate. L-Glutamine + D-Fructose 6-phosphate <=> L-Glutamate + D-Glucosamine 6-phosphate (R00768, EC 2.6.1.16). Catalysed by glutamine---fructose-6-phosphate transaminase (isomerizing): glmS (LG045_01735).
L-Glutamine => 5-Phosphoribosylamine. 5-Phosphoribosylamine + Diphosphate + L-Glutamate <=> L-Glutamine + 5-Phospho-alpha-D-ribose 1-diphosphate + H2O (R01072, EC 2.4.2.14). Catalysed by amidophosphoribosyltransferase: LG045_00620.
2-Oxosuccinamate => Oxaloacetate. 2-Oxosuccinamate + H2O <=> Oxaloacetate + Ammonia (R00348, EC 3.5.1.3). Catalysed by omega-amidase: LG045_04290.
L-Asparagine => L-Aspartate. L-Asparagine + H2O <=> L-Aspartate + Ammonia (R00485, EC 3.5.1.1). Catalysed by L-asparaginase: LG045_05085.
L-Aspartate => Fumarate. L-Aspartate <=> Fumarate + Ammonia (R00490, EC 4.3.1.1). Catalysed by aspartate ammonia-lyase: LG045_05460.
L-Aspartate <=> D-Aspartate (R00491, EC 5.1.1.13). Catalysed by aspartate racemase: LG045_01090, LG045_07770.
L-Aspartate <=> L-Asparagine. ATP + L-Aspartate + L-Glutamine + H2O <=> AMP + Diphosphate + L-Asparagine + L-Glutamate (R00578, EC 6.3.5.4). Catalysed by asparagine synthase (glutamine-hydrolysing): LG045_08115, asnB (LG045_09280).
N6-(1,2-Dicarboxyethyl)-AMP => Fumarate. N6-(1,2-Dicarboxyethyl)-AMP <=> Fumarate + AMP (R01083, EC 4.3.2.2). Catalysed by adenylosuccinate lyase: purB (LG045_00595).
L-Aspartate => N-Carbamoyl-L-aspartate. Carbamoyl phosphate + L-Aspartate <=> Orthophosphate + N-Carbamoyl-L-aspartate (R01397, EC 2.1.3.2). Catalysed by aspartate carbamoyltransferase catalytic subunit: LG045_03115.
L-Aspartate => N-(L-Arginino)succinate. ATP + L-Citrulline + L-Aspartate <=> AMP + Diphosphate + N-(L-Arginino)succinate (R01954, EC 6.3.4.5). Catalysed by argininosuccinate synthase: LG045_08840.
N-(L-Arginino)succinate => Fumarate. N-(L-Arginino)succinate <=> Fumarate + L-Arginine (R01086, EC 4.3.2.1). Catalysed by argininosuccinate lyase: argH (LG045_08845).

The pathway described above: Alanine, aspartate and glutamate metabolism - Limosilactobacillus gastricus
KEGG pathway lgas00250
Class: Metabolism > Amino acid metabolism
